Organism: Daucus carota
Source: MapMan bin assignment (PLAZA 5.0)

Genes assigned to this bin (1):
- DCAR_011189

MapMan bin: Protein modification > glycosylation > N-linked glycosylation > complex N-glycan maturation > class-II alpha-mannosidase II
Identifier: 18.1.1.6.4
Parent bin: Protein modification > glycosylation > N-linked glycosylation > complex N-glycan maturation
